GDP-alpha-D-mannose biosynthesis in Pichia kudriavzevii

Class: Nucleotide-sugar biosynthesis. Proteins placed by automatic annotation (unreviewed entries).

Sub-pathway: alpha-D-mannose 1-phosphate from D-fructose 6-phosphate
Step 1 of 2: mannose-6-phosphate isomerase (EC 5.3.1.8). Genes: C5L36_0C02740 (A0A2U9R4V0)
  D-mannose 6-phosphate = D-fructose 6-phosphate [RHEA:12356]
Step 2 of 2: phosphomannomutase (EC 5.4.2.8). Genes: C5L36_0B00170 (A0A1V2LG06)
  alpha-D-mannose 1-phosphate = D-mannose 6-phosphate [RHEA:11140]

Sub-pathway: GDP-alpha-D-mannose from alpha-D-mannose 1-phosphate (GTP route)
Step 1 of 1: mannose-1-phosphate guanylyltransferase (EC 2.7.7.13). Genes: C5L36_0A01810 (A0A099P4X6)
  alpha-D-mannose 1-phosphate + GTP + H(+) = GDP-alpha-D-mannose + diphosphate [RHEA:15229]
